Organism: Brassica rapa
Source: MapMan bin assignment (PLAZA 5.0)

Genes assigned to this bin (4):
BraA02t08407Z, BraA06t24152Z, BraA06t27186Z, BraA09t41651Z

MapMan bin: Lipid metabolism > glycerolipid biosynthesis > phosphatidylcholine > aminoalcohol phosphotransferase
Identifier: 5.2.5.4
Parent bin: Lipid metabolism > glycerolipid biosynthesis > phosphatidylcholine
